# DNA replication - Parageobacillus toebii NBRC 107807
KEGG pathway ptb03030
Organism: Parageobacillus toebii NBRC 107807 (Prokaryotes > Bacteria > Bacilli > Parageobacillus)
Derived from the reference map by orthology, which does not show that the pathway is active here.
Class: Genetic Information Processing > Replication and repair

Genes
* ligA (DER53_06175): NAD-dependent DNA ligase LigA [K01972; EC 6.5.1.2]
* dnaB (DER53_04525): replicative DNA helicase [K02314; EC 5.6.2.3]
* DER53_16860: DNA primase [K02316; EC 2.7.7.101]
* polA (DER53_01205): DNA polymerase I [K02335; EC 2.7.7.7]
* dnaE (DER53_01285): DNA polymerase III subunit alpha [K02337; EC 2.7.7.7]
* dnaN (DER53_04645): DNA polymerase III subunit beta [K02338; EC 2.7.7.7]
* holA (DER53_00140): DNA polymerase III subunit delta [K02340; EC 2.7.7.7]
* holB (DER53_04825): DNA polymerase III subunit delta' [K02341; EC 2.7.7.7]
* DER53_14540: 3'-5' exonuclease [K02342; EC 2.7.7.7]
* dnaX (DER53_04760): DNA polymerase III subunit gamma/tau [K02343; EC 2.7.7.7]
* ssb (DER53_03575): single-strand DNA-binding protein [K03111]
* ssb (DER53_04550): single-strand DNA-binding protein [K03111]
* DER53_10050: ribonuclease HII [K03470; EC 3.1.26.4]
* DER53_01045: ribonuclease HIII [K03471; EC 3.1.26.4]
* DER53_10320: PolC-type DNA polymerase III [K03763; EC 2.7.7.7]
